TCA cycle, glyoxylate bypass in Alkalihalobacillus sp. LMS39

Genome GCF_022812285.1 (Bacilli); 2 of 2 orthologous groups present.

- AceA, Isocitrate lyase (COG2224; EC 4.1.3.1): MM271_RS17610 (WP_243528599.1, 430 aa)
  D-threo-isocitrate = glyoxylate + succinate
- AceB, Malate synthase (COG2225; EC 2.3.3.9): MM271_RS17615 (WP_243528600.1, 535 aa)
  glyoxylate + acetyl-CoA + H2O = (S)-malate + CoA + H(+)
